CDP-diacylglycerol biosynthesis in Komagataeibacter swingsii

Class: Phospholipid metabolism. Proteins placed by automatic annotation (unreviewed entries).

Sub-pathway: CDP-diacylglycerol from sn-glycerol 3-phosphate
Step 3 of 3: phosphatidate cytidylyltransferase (EC 2.7.7.41). Genes: CFR76_06285 (A0A2V4RK63)
  a 1,2-diacyl-sn-glycero-3-phosphate + CTP + H(+) = a CDP-1,2-diacyl-sn-glycerol + diphosphate [RHEA:16229]
